Heme biosynthesis in Chitinophaga agri H33E-04

Genome GCF_010093065.1 (Bacteroidota); 12 of 14 orthologous groups present.

- GlnS, Glutamyl-tRNA synthetase (COG0008; EC 6.1.1.17): GWR21_RS17010 (WP_162332910.1, 555 aa), GWR21_RS17015 (WP_162332911.1, 511 aa)
  tRNA(Glu) + L-glutamate + ATP = L-glutamyl-tRNA(Glu) + AMP + diphosphate
- HemA, Glutamyl-tRNA reductase (COG0373; EC 1.2.1.70): GWR21_RS11985 (WP_162331984.1, 436 aa)
  (S)-4-amino-5-oxopentanoate + tRNA(Glu) + NADP(+) = L-glutamyl-tRNA(Glu) + NADPH + H(+)
- HemL, Glutamate-1-semialdehyde aminotransferase (COG0001; EC 5.4.3.8): GWR21_RS12015 (WP_162331989.1, 429 aa)
  (S)-4-amino-5-oxopentanoate = 5-aminolevulinate
- HemB, Delta-aminolevulinic acid dehydratase (porphobilinogen synthase) (COG0113; EC 4.2.1.24): GWR21_RS12010 (WP_238430318.1, 321 aa)
  2 5-aminolevulinate = porphobilinogen + 2 H2O + H(+)
- HemC, Porphobilinogen deaminase (COG0181; EC 2.5.1.61): GWR21_RS11990 (WP_162331985.1, 307 aa)
  4 porphobilinogen + H2O = hydroxymethylbilane + 4 NH4(+)
- HemD, Uroporphyrinogen-III synthase (COG1587; EC 4.2.1.75): GWR21_RS11995 (WP_162331986.1, 267 aa), GWR21_RS18080 (WP_238429862.1, 221 aa)
  hydroxymethylbilane = uroporphyrinogen III + H2O
- HemE, Uroporphyrinogen-III decarboxylase (COG0407; EC 4.1.1.37): GWR21_RS12000 (WP_162331987.1, 341 aa)
  uroporphyrinogen III + 4 H(+) = coproporphyrinogen III + 4 CO2
- HemF, Coproporphyrinogen III oxidase, oxygen-dependent (COG0408; EC 1.3.3.3): GWR21_RS12005 (WP_162331988.1, 303 aa)
  coproporphyrinogen III + O2 + 2 H(+) = protoporphyrinogen IX + 2 CO2 + 2 H2O
- HemN, Coproporphyrinogen III oxidase, SAM-dependent (COG0635; EC 1.3.98.3): GWR21_RS18090 (WP_162333106.1, 374 aa), GWR21_RS19070 (WP_162333285.1, 452 aa), GWR21_RS28865 (WP_162335164.1, 434 aa)
  coproporphyrinogen III + 2 S-adenosyl-L-methionine = protoporphyrinogen IX + 2 5'-deoxyadenosine + 2 L-methionine + 2 CO2
- HemY, Protoporphyrinogen IX oxidase (COG1232; EC 1.3.3.4): GWR21_RS11975 (WP_162331982.1, 442 aa), GWR21_RS15995 (WP_162332724.1, 1034 aa), GWR21_RS16195 (WP_162332758.1, 551 aa)
  protoporphyrinogen IX + 3 O2 = protoporphyrin IX + 3 H2O2
- HemH, Protoheme ferro-lyase (ferrochelatase) (COG0276; EC 4.99.1.1): GWR21_RS11980 (WP_162331983.1, 342 aa)
- CysG2, Siroheme synthase (precorrin-2 oxidase/ferrochelatase domain) (COG1648; EC 1.3.1.76): GWR21_RS12570 (WP_162332088.1, 193 aa)
  precorrin-2 + NAD(+) = sirohydrochlorin + NADH + 2 H(+)
Not found in this genome: FldA (COG0716), HemJ (COG1981)
